MapMan bin: RNA processing > RNA surveillance > exosome complex > EXO9 core complex > component RRP43
Species: Selaginella moellendorffii
Database: MapMan bin assignment (PLAZA 5.0)
Identifier: 16.4.1.1.4
Parent bin: RNA processing > RNA surveillance > exosome complex > EXO9 core complex

Genes assigned to this bin (1):
- SMO169G0201
